Pathway: Arginine and proline metabolism - Pseudomonas donghuensis
KEGG pathway pdw00330
Organism: Pseudomonas donghuensis (Prokaryotes > Bacteria > other Gammaproteobacteria > Pseudomonas)
The steps and any description are KEGG's general ones. This genome's genes are matched to them by orthology.
Class: Metabolism > Amino acid metabolism

Arginine succinyltransferase pathway, arginine => glutamate (module M00879, complete in this genome):
(1) L-Arginine => N2-Succinyl-L-arginine. Succinyl-CoA + L-Arginine <=> CoA + N2-Succinyl-L-arginine (R00832, EC 2.3.1.109). Catalysed by arginine N-succinyltransferase: aruF (BV82_0808), astA (BV82_0809).
(2) N2-Succinyl-L-arginine => N2-Succinyl-L-ornithine. N2-Succinyl-L-arginine + 2 H2O <=> N2-Succinyl-L-ornithine + CO2 + 2 Ammonia (R04189, EC 3.5.3.23). Catalysed by succinylarginine dihydrolase: astB (BV82_0811).
(3) N2-Succinyl-L-ornithine => N-Succinyl-L-glutamate 5-semialdehyde. N2-Succinyl-L-ornithine + 2-Oxoglutarate <=> N-Succinyl-L-glutamate 5-semialdehyde + L-Glutamate (R04217, EC 2.6.1.81). Catalysed by succinylornithine aminotransferase: BV82_0807.
(4) N-Succinyl-L-glutamate 5-semialdehyde => N-Succinyl-L-glutamate. N-Succinyl-L-glutamate 5-semialdehyde + NAD+ + H2O <=> N-Succinyl-L-glutamate + NADH + H+ (R05049, EC 1.2.1.71). Catalysed by succinylglutamic semialdehyde dehydrogenase: astD (BV82_0810).
(5) N-Succinyl-L-glutamate => L-Glutamate. N-Succinyl-L-glutamate + H2O <=> L-Glutamate + Succinate (R00411, EC 3.5.1.96). Catalysed by succinylglutamate desuccinylase: astE (BV82_0813).

Proline biosynthesis, glutamate => proline (module M00015, complete in this genome):
(1) L-Glutamate => L-Glutamyl 5-phosphate. ATP + L-Glutamate <=> ADP + L-Glutamyl 5-phosphate (R00239, EC 2.7.2.11). Catalysed by glutamate 5-kinase: BV82_0085.
(2) L-Glutamyl 5-phosphate => L-Glutamate 5-semialdehyde. L-Glutamate 5-semialdehyde + Orthophosphate + NADP+ <=> L-Glutamyl 5-phosphate + NADPH + H+ (R03313, EC 1.2.1.41). Catalysed by glutamate-5-semialdehyde dehydrogenase: BV82_4939.
(3) L-Glutamate 5-semialdehyde <=> (S)-1-Pyrroline-5-carboxylate. L-Glutamate 5-semialdehyde <=> (S)-1-Pyrroline-5-carboxylate + H2O (R03314). Non-enzymatic.
(4) (S)-1-Pyrroline-5-carboxylate <=> L-Proline. L-Proline + NADP+ <=> (S)-1-Pyrroline-5-carboxylate + NADPH + H+ (R01251, EC 1.5.1.2). Catalysed by pyrroline-5-carboxylate reductase: BV82_2548.

Proline degradation, proline => glutamate (module M00970, complete in this genome):
(1) L-Proline => (S)-1-Pyrroline-5-carboxylate. L-Proline + Quinone <=> (S)-1-Pyrroline-5-carboxylate + Hydroquinone (R01253, EC 1.5.5.2). Catalysed by RHH-type transcriptional regulator, proline utilization regulon repressor / proline dehydrogenase / delta 1-pyrroline-5-carboxylate dehydrogenase: putA (BV82_2721).
(2) (S)-1-Pyrroline-5-carboxylate <=> L-Glutamate 5-semialdehyde. L-Glutamate 5-semialdehyde <=> (S)-1-Pyrroline-5-carboxylate + H2O (R03314). Non-enzymatic.
(3) L-Glutamate 5-semialdehyde => L-Glutamate. L-Glutamate 5-semialdehyde + NADP+ + H2O <=> L-Glutamate + NADPH + H+ (R13148, EC 1.2.1.88). Catalysed by RHH-type transcriptional regulator, proline utilization regulon repressor / proline dehydrogenase / delta 1-pyrroline-5-carboxylate dehydrogenase: putA.

GABA biosynthesis, prokaryotes, putrescine => GABA (module M00136, partly present):
(1) Putrescine => gamma-L-Glutamylputrescine. Reaction R07414. No gene is listed for this step.
(2) gamma-L-Glutamylputrescine => gamma-Glutamyl-gamma-aminobutyraldehyde. gamma-L-Glutamylputrescine + H2O + Oxygen <=> gamma-Glutamyl-gamma-aminobutyraldehyde + Ammonia + Hydrogen peroxide (R07415, EC 1.4.3.-). Catalysed by gamma-glutamylputrescine oxidase: BV82_0633, BV82_0723, BV82_3356, BV82_3729, BV82_2156.
(3) gamma-Glutamyl-gamma-aminobutyraldehyde => 4-(L-gamma-Glutamylamino)butanoate. gamma-Glutamyl-gamma-aminobutyraldehyde + NAD+ + H2O <=> 4-(L-gamma-Glutamylamino)butanoate + NADH + H+ (R07417, EC 1.2.1.99). Catalysed by 4-(gamma-glutamylamino)butanal dehydrogenase: BV82_2978. Alternatively: gamma-Glutamyl-gamma-aminobutyraldehyde + NADP+ + H2O <=> 4-(L-gamma-Glutamylamino)butanoate + NADPH + H+ (R07418, EC 1.2.1.99). Catalysed by 4-(gamma-glutamylamino)butanal dehydrogenase: BV82_2978.
(4) 4-(L-gamma-Glutamylamino)butanoate => 4-Aminobutanoate. Reaction R07419. No gene is listed for this step.

Polyamine biosynthesis, arginine => agmatine => putrescine => spermidine (module M00133, partly present):
(1) L-Arginine => Agmatine. L-Arginine <=> Agmatine + CO2 (R00566, EC 4.1.1.19). Catalysed by arginine decarboxylase: BV82_1116; arginine decarboxylase: speA (BV82_2875).
(2) Agmatine => Putrescine. Agmatine + H2O <=> Putrescine + Urea (R01157, EC 3.5.3.11). Catalysed by agmatinase: speB (BV82_1184).
(3) New starting compound: S-Adenosyl-L-methionine => S-Adenosylmethioninamine. Reaction R00178. No gene is listed for this step.
(4) S-Adenosylmethioninamine + Putrescine => Spermidine. Reaction R01920. No gene is listed for this step.

GABA biosynthesis, eukaryotes, putrescine => GABA (module M00135, partly present):
(1) Putrescine => N-Acetylputrescine. Reaction R01156. No gene is listed for this step.
(2) N-Acetylputrescine => N4-Acetylaminobutanal. N-Acetylputrescine + H2O + Oxygen <=> N4-Acetylaminobutanal + Ammonia + Hydrogen peroxide (R04025, EC 1.4.3.4). Catalysed by monoamine oxidase: BV82_2682.
(3) N4-Acetylaminobutanal => 4-Acetamidobutanoate. N4-Acetylaminobutanal + NAD+ + H2O <=> 4-Acetamidobutanoate + NADH + H+ (R05050, EC 1.2.1.3). Catalysed by aldehyde dehydrogenase (NAD+): BV82_5128.
(4) 4-Acetamidobutanoate => 4-Aminobutanoate. Reaction R01987. No gene is listed for this step.

Further reactions:
  (S)-1-Pyrroline-5-carboxylate <=> L-Proline. L-Proline + NAD+ <=> (S)-1-Pyrroline-5-carboxylate + NADH + H+ (R01248, EC 1.5.1.2). Catalysed by pyrroline-5-carboxylate reductase: BV82_2548.
  L-Ornithine => Putrescine. L-Ornithine <=> Putrescine + CO2 (R00670, EC 4.1.1.17). Catalysed by ornithine decarboxylase: BV82_0277.
  4-Guanidinobutanamide => 4-Guanidinobutanoate. 4-Guanidinobutanamide + H2O <=> 4-Guanidinobutanoate + Ammonia (R03180, EC 3.5.1.4). Catalysed by amidase: BV82_3501, BV82_4348.
  4-Guanidinobutanoate <=> 4-Aminobutanoate. 4-Guanidinobutanoate + H2O <=> 4-Aminobutanoate + Urea (R01990, EC 3.5.3.7). Catalysed by guanidinobutyrase: speB (BV82_0748).
  L-Arginine => 5-Guanidino-2-oxopentanoate. L-Arginine + Pyruvate <=> 5-Guanidino-2-oxopentanoate + L-Alanine (R08197, EC 2.6.1.84). Catalysed by arginine:pyruvate transaminase: BV82_3153, BV82_5127.
  5-Guanidino-2-oxopentanoate => 4-Guanidinobutanal. 5-Guanidino-2-oxopentanoate <=> 4-Guanidinobutanal + CO2 (R03178, EC 4.1.1.75). Catalysed by 5-guanidino-2-oxopentanoate decarboxylase: BV82_5126.
  4-Guanidinobutanal => 4-Guanidinobutanoate. 4-Guanidinobutanal + NAD+ + H2O <=> 4-Guanidinobutanoate + NADH + H+ (R03177, EC 1.2.1.54). Catalysed by 4-guanidinobutyraldehyde dehydrogenase / NAD-dependent aldehyde dehydrogenase: BV82_2161, BV82_2182.
  Agmatine => N-Carbamoylputrescine. Agmatine + H2O <=> N-Carbamoylputrescine + Ammonia (R01416, EC 3.5.3.12). Catalysed by agmatine deiminase: BV82_1339, BV82_1342, aguA (BV82_1712).
  N-Carbamoylputrescine => Putrescine. N-Carbamoylputrescine + H2O <=> Putrescine + CO2 + Ammonia (R01152, EC 3.5.1.53). Catalysed by N-carbamoylputrescine amidase: aguB (BV82_1341), aguB (BV82_1711).
  4-Aminobutyraldehyde => 4-Aminobutanoate. 4-Aminobutyraldehyde + NADP+ + H2O <=> 4-Aminobutanoate + NADPH + H+ (R01986, EC 1.2.1.3). Catalysed by aldehyde dehydrogenase (NAD+): BV82_5128.
  4-Aminobutyraldehyde => 4-Aminobutanoate. 4-Aminobutyraldehyde + NAD+ + H2O <=> 4-Aminobutanoate + NADH + H+ (R02549, EC 1.2.1.19, 1.2.1.3, 1.2.1.-). Catalysed by aldehyde dehydrogenase (NAD+): BV82_5128; aminobutyraldehyde dehydrogenase: BV82_0476; 4-guanidinobutyraldehyde dehydrogenase / NAD-dependent aldehyde dehydrogenase: BV82_2161, BV82_2182.
  Putrescine => 4-Aminobutyraldehyde. Putrescine + 2-Oxoglutarate <=> 4-Aminobutyraldehyde + L-Glutamate (R01155, EC 2.6.1.82). Catalysed by putrescine aminotransferase: BV82_4237.
  Putrescine => 4-Aminobutyraldehyde. Putrescine + Pyruvate <=> 4-Aminobutyraldehyde + L-Alanine (R08714, EC 2.6.1.113). Catalysed by putrescine---pyruvate transaminase: BV82_1643, BV82_2976.
  Carboxyspermidine => Spermidine. Carboxyspermidine <=> Spermidine + CO2 (R09081, EC 4.1.1.96). Catalysed by carboxynorspermidine decarboxylase: nspC (BV82_3577).
  Spermidine => 4-Aminobutyraldehyde. Spermidine + Oxygen + H2O <=> 1,3-Diaminopropane + 4-Aminobutyraldehyde + Hydrogen peroxide (R01914, EC 1.5.99.6). Catalysed by spermidine dehydrogenase: BV82_0475.
  Spermidine => 4-Aminobutyraldehyde. Spermidine + Acceptor + H2O <=> 1,3-Diaminopropane + 4-Aminobutyraldehyde + Reduced acceptor (R01915, EC 1.5.99.6). Catalysed by spermidine dehydrogenase: BV82_0475.
  Creatinine => N-Methylhydantoin. Creatinine + H2O <=> N-Methylhydantoin + Ammonia (R02922, EC 3.5.4.21). Catalysed by cytosine/creatinine deaminase: BV82_2040.
  L-Glutamate 5-semialdehyde => L-Glutamate. L-Glutamate 5-semialdehyde + NAD+ + H2O <=> L-Glutamate + NADH + H+ (R00245, EC 1.2.1.88). Catalysed by RHH-type transcriptional regulator, proline utilization regulon repressor / proline dehydrogenase / delta 1-pyrroline-5-carboxylate dehydrogenase: putA.
  (S)-1-Pyrroline-5-carboxylate => L-Glutamate. (S)-1-Pyrroline-5-carboxylate + NAD+ + 2 H2O <=> L-Glutamate + NADH + H+ (R00707, EC 1.2.1.88). Catalysed by RHH-type transcriptional regulator, proline utilization regulon repressor / proline dehydrogenase / delta 1-pyrroline-5-carboxylate dehydrogenase: putA.
  L-1-Pyrroline-3-hydroxy-5-carboxylate => Hydroxyproline. Hydroxyproline + NAD+ <=> L-1-Pyrroline-3-hydroxy-5-carboxylate + NADH + H+ (R03291, EC 1.5.1.2). Catalysed by pyrroline-5-carboxylate reductase: BV82_2548.
  L-1-Pyrroline-3-hydroxy-5-carboxylate => Hydroxyproline. Hydroxyproline + NADP+ <=> L-1-Pyrroline-3-hydroxy-5-carboxylate + NADPH + H+ (R03293, EC 1.5.1.2). Catalysed by pyrroline-5-carboxylate reductase: BV82_2548.
  L-4-Hydroxyglutamate semialdehyde => L-erythro-4-Hydroxyglutamate. L-erythro-4-Hydroxyglutamate + NADH + H+ <=> L-4-Hydroxyglutamate semialdehyde + NAD+ + H2O (R05051, EC 1.2.1.88). Catalysed by RHH-type transcriptional regulator, proline utilization regulon repressor / proline dehydrogenase / delta 1-pyrroline-5-carboxylate dehydrogenase: putA.
  L-erythro-4-Hydroxyglutamate => (4R)-4-Hydroxy-2-oxoglutarate. L-erythro-4-Hydroxyglutamate + 2-Oxoglutarate <=> (4R)-4-Hydroxy-2-oxoglutarate + L-Glutamate (R05052, EC 2.6.1.1). Catalysed by aspartate aminotransferase: BV82_0795.
  L-1-Pyrroline-3-hydroxy-5-carboxylate => L-erythro-4-Hydroxyglutamate. L-1-Pyrroline-3-hydroxy-5-carboxylate + NAD+ + 2 H2O <=> L-erythro-4-Hydroxyglutamate + NADH + H+ (R04444, EC 1.2.1.88). Catalysed by RHH-type transcriptional regulator, proline utilization regulon repressor / proline dehydrogenase / delta 1-pyrroline-5-carboxylate dehydrogenase: putA.
  L-1-Pyrroline-3-hydroxy-5-carboxylate => L-erythro-4-Hydroxyglutamate. L-1-Pyrroline-3-hydroxy-5-carboxylate + NADP+ + 2 H2O <=> L-erythro-4-Hydroxyglutamate + NADPH + H+ (R04445, EC 1.2.1.88). Catalysed by RHH-type transcriptional regulator, proline utilization regulon repressor / proline dehydrogenase / delta 1-pyrroline-5-carboxylate dehydrogenase: putA.
  L-Ornithine <=> L-Proline. L-Ornithine <=> L-Proline + Ammonia (R00671, EC 4.3.1.12). Catalysed by ornithine cyclodeaminase: BV82_1074.
  Peptide => L-Proline. Peptide + H2O <=> L-Proline + Peptide (R00135, EC 3.4.11.5). Catalysed by proline iminopeptidase: pip (BV82_2637), BV82_2017.
  trans-3-Hydroxy-L-proline => 1-Pyrroline-2-carboxylate. trans-3-Hydroxy-L-proline <=> 1-Pyrroline-2-carboxylate + H2O (R04374, EC 4.2.1.77). Catalysed by trans-L-3-hydroxyproline dehydratase: BV82_1489.
  Carboxynorspermidine => Norspermidine. Carboxynorspermidine <=> Norspermidine + CO2 (R09082, EC 4.1.1.96). Catalysed by carboxynorspermidine decarboxylase: nspC.
  cis-3-Hydroxy-L-proline => 1-Pyrroline-2-carboxylate. cis-3-Hydroxy-L-proline <=> 1-Pyrroline-2-carboxylate + H2O (R11625, EC 4.2.1.171). Catalysed by cis-L-3-hydroxyproline dehydratase: BV82_1493.

Modules complete in this genome:
  Proline biosynthesis, glutamate => proline (M00015)
  Arginine succinyltransferase pathway, arginine => glutamate (M00879)
  Proline degradation, proline => glutamate (M00970)
